# mRNA surveillance pathway - Etheostoma cragini (Arkansas darter)
KEGG pathway ecra03015
Organism: Etheostoma cragini (Arkansas darter) (Eukaryotes > Animals > Fishes > other Teleostei)
Projected from a reference pathway through KEGG orthologs, so not all of it need apply to this organism.
Class: Genetic Information Processing > Translation

The mRNA surveillance pathway is a quality control mechanism that detects and degrades abnormal mRNAs. These pathways include nonsense-mediated mRNA decay (NMD), nonstop mRNA decay (NSD), and no-go decay (NGD). NMD is a mechanism that eliminates mRNAs containing premature translation-termination codons (PTCs). In vertebrates, PTCs trigger efficient NMD when located upstream of an exon junction complex (EJC). Upf3, together with Upf1 and Upf2, may signal the presence of the PTC to the 5'end of the transcript, resulting in decapping and rapid exonucleolytic digestion of the mRNA. In the NSD pathway, which targets mRNAs lacking termination codons, the ribosome is believed to translate through the 3' untranslated region and stall at the end of the poly(A) tail. NSD involves an eRF3-like protein, Ski7p, which is hypothesized to bind the empty A site of the ribosome and recruit the exosome to degrade the mRNA from the 3' end. NGD targets mRNAs with stalls in translation elongation for endonucleolytic cleavage in a process involving the Dom34 and Hbs1 proteins.

## Interactions and regulation (reference wiring, genes placed by orthology)
  Key: -> activation, -| inhibition, => induced expression, =| repressed expression, --- binding, -+- dissociation, ..> indirect effect, -/- lost interaction, ... state change.
  ncbp1 --- ncbp2; upf1/117950817 [UPF1]
  nudt21 --- cpsf6/117949320 [CPSF6_7]
  the complex of fip1l1a/fip1l1b + cpsf3 + cpsf2 + cpsf1 + cpsf4 --- the complex of wdr82 + ppp1cab group (ppp1cab, ppp1cc, ppp1caa, 117934824 [PPP1C], 117936151 [PPP1C], 117961634 [PPP1C]) + ssu72
  zgc:153681 --- nxt2
  sympk --- the complex of cstf1 + cstf2 + cstf3
  msi1b group (msi1b, dazap1, msi2b, 117943992 [MSI]) --- pabpc4 group (pabpc4, pabpc1l, 117946106 [PABPC], 117956273 [PABPC])
  etf1a --- the complex of upf1/117950817 [UPF1] + upf2 + upf3b/upf3a
  the complex of upf1/117950817 [UPF1] + upf2 + upf3b/upf3a --- gspt1/gspt1l
  gspt1/gspt1l --- pabpc4 group
  smg1 --- ppp2cab group (ppp2cab, ppp2r1bb, ppp2r2ca, ppp2r2ba, ppp2r2ab, ppp2r2d, ppp2r3a, ppp2r3c, ppp2r3b, ppp2r5b, ppp2r5ca, ppp2r5eb, ppp2r5a, ppp2r5cb, 117944927 [PPP2C], 117952100 [PPP2C], 117945278 [PPP2R2], 117951460 [PPP2R2]); smg7
  smg1 -> upf1/117950817 [UPF1] (phosphorylation, binding/association)
  smg7 --- smg5; upf1/117950817 [UPF1]
  smg5 --- upf1/117950817 [UPF1]
  ppp2cab group --- smg5; smg6
  smg6 --- upf1/117950817 [UPF1]
  hbs1l --- pelo

## Genes
  rnmt (117957094): mRNA cap guanine-N7 methyltransferase [K00565; EC 2.1.1.56]
  etf1a (117951203): peptide chain release factor subunit 1 [K03265]
  gspt1 (117937458): peptide chain release factor subunit 3 [K03267]
  gspt1l (117958002): peptide chain release factor subunit 3 [K03267]
  ppp2r1bb (117942411): serine\/threonine-protein phosphatase 2A 65 kDa regulatory subunit A beta isoform [K03456]
  ppp2r2ca (117936040): protein phosphatase 2, regulatory subunit B, gamma a [K04354]
  117945278: serine\/threonine-protein phosphatase 2A 55 kDa regulatory subunit B alpha isoform-like [K04354]
  117951460: serine\/threonine-protein phosphatase 2A 55 kDa regulatory subunit B beta isoform isoform X1 [K04354]
  ppp2r2ba (117951524): serine\/threonine-protein phosphatase 2A 55 kDa regulatory subunit B beta isoform isoform X1 [K04354]
  ppp2r2ab (117959902): serine\/threonine-protein phosphatase 2A 55 kDa regulatory subunit B alpha isoform [K04354]
  ppp2r2d (117960859): serine\/threonine-protein phosphatase 2A 55 kDa regulatory subunit B delta isoform [K04354]
  117944927: serine/threonine-protein phosphatase 2A catalytic subunit beta isoform [K04382; EC 3.1.3.16]
  117952100: serine/threonine-protein phosphatase 2A catalytic subunit alpha isoform-like [K04382; EC 3.1.3.16]
  ppp2cab (117955095): serine/threonine-protein phosphatase 2A catalytic subunit alpha isoform [K04382; EC 3.1.3.16]
  sympk (117952547): symplekin [K06100]
  117934824: serine/threonine-protein phosphatase PP1-beta catalytic subunit [K06269; EC 3.1.3.16]
  117936151: serine/threonine-protein phosphatase PP1-beta catalytic subunit-like [K06269; EC 3.1.3.16]
  ppp1cab (117937322): protein phosphatase 1, catalytic subunit, alpha isozyme b [K06269; EC 3.1.3.16]
  ppp1cc (117944293): serine/threonine-protein phosphatase PP1-gamma catalytic subunit A [K06269; EC 3.1.3.16]
  ppp1caa (117957592): protein phosphatase 1, catalytic subunit, alpha isozyme a [K06269; EC 3.1.3.16]
  117961634: serine/threonine-protein phosphatase PP1-beta catalytic subunit-like [K06269; EC 3.1.3.16]
  pelo (117937313): protein pelota [K06965]
  smg1 (117957623): serine/threonine-protein kinase SMG1 isoform X1 [K08873; EC 2.7.11.1]
  smg6 (117955699): protein SMG6 [K11124; EC 3.1.-.-]
  smg5 (117945664): protein SMG5 [K11125]
  ppp2r3a (117935655): serine\/threonine-protein phosphatase 2A regulatory subunit B'' subunit alpha isoform X1 [K11583]
  ppp2r3c (117936185): serine\/threonine-protein phosphatase 2A regulatory subunit B'' subunit gamma [K11583]
  ppp2r3b (117952456): serine\/threonine-protein phosphatase 2A regulatory subunit B'' subunit beta isoform X1 [K11583]
  ppp2r5b (117934548): serine\/threonine-protein phosphatase 2A 56 kDa regulatory subunit beta isoform isoform X1 [K11584]
  ppp2r5ca (117935766): serine\/threonine-protein phosphatase 2A 56 kDa regulatory subunit gamma isoform isoform X1 [K11584]
  ppp2r5eb (117935888): protein phosphatase 2, regulatory subunit B', epsilon isoform X1 [K11584]
  ppp2r5a (117961906): serine\/threonine-protein phosphatase 2A 56 kDa regulatory subunit alpha isoform isoform X1 [K11584]
  ppp2r5cb (117961939): protein phosphatase 2, regulatory subunit B', gamma b isoform X1 [K11584]
  acin1b (117934696): apoptotic chromatin condensation inducer 1b isoform X1 [K12875]
  acin1a (117953857): apoptotic chromatin condensation inducer in the nucleus isoform X1 [K12875]
  rbm8a (117945687): RNA-binding protein 8A isoform X1 [K12876]
  magoh (117949886): protein mago nashi homolog [K12877]
  117956328: THO complex subunit 4-like [K12881]
  alyref (117957527): THO complex subunit 4 [K12881]
  ncbp1 (117951905): nuclear cap-binding protein subunit 1 isoform X1 [K12882]
  ncbp2 (117950472): nuclear cap-binding protein subunit 2 [K12883]
  taf15 (117938000): TATA-binding protein-associated factor 2N isoform X1 [K13098]
  fus (117958187): RNA-binding protein FUS isoform X1 [K13098]
  pnn (117935806): pinin [K13114]
  pabpc4 (117935544): polyadenylate-binding protein 4 [K13126]
  117946106: polyadenylate-binding protein 1A isoform X1 [K13126]
  pabpc1l (117947260): polyadenylate-binding protein 1-like isoform X1 [K13126]
  117956273: polyadenylate-binding protein 1A-like isoform X1 [K13126]
  srrm1 (117935370): serine/arginine repetitive matrix protein 1 isoform X1 [K13171]
  rngtt (117961477): mRNA-capping enzyme [K13917; EC 2.7.7.50, 3.6.1.74]
  zgc:153681 (117951649): nuclear RNA export factor 1 isoform X1 [K14284]
  nxt2 (117952047): NTF2-related export protein 2 [K14285]
  pym1 (117948077): partner of Y14 and mago [K14294]
  117941040: protein CASC3 [K14323]
  sap18 (117939318): histone deacetylase complex subunit SAP18 [K14324]
  117936881: RNA-binding protein with serine-rich domain 1 [K14325]
  117958100: RNA-binding protein with serine-rich domain 1 [K14325]
  117950817: regulator of nonsense transcripts 1-like [K14326; EC 5.6.2.5, 5.6.2.3]
  upf1 (117953609): regulator of nonsense transcripts 1 [K14326; EC 5.6.2.5, 5.6.2.3]
  upf2 (117938800): regulator of nonsense transcripts 2 isoform X1 [K14327]
  upf3b (117951749): regulator of nonsense transcripts 3B [K14328]
  upf3a (117952736): regulator of nonsense transcripts 3A isoform X1 [K14328]
  papolg (117960121): poly(A) polymerase gamma isoform X1 [K14376; EC 2.7.7.19]
  pabpn1 (117938188): polyadenylate-binding protein 2 [K14396]
  pabpn1l (117950955): polyadenylate-binding protein 2 [K14396]
  nudt21 (117951229): cleavage and polyadenylation specificity factor subunit 5 [K14397]
  cpsf6 (117938514): cleavage and polyadenylation specificity factor subunit 6 isoform X1 [K14398]
  117949320: cleavage and polyadenylation specificity factor subunit 7-like [K14398]
  clp1 (117952132): polyribonucleotide 5'-hydroxyl-kinase Clp1 [K14399; EC 2.7.1.78]
  cpsf1 (117956914): cleavage and polyadenylation specificity factor subunit 1 [K14401]
  cpsf2 (117961988): cleavage and polyadenylation specificity factor subunit 2 [K14402]
  cpsf3 (117936318): cleavage and polyadenylation specificity factor subunit 3 [K14403; EC 3.1.27.-]
  cpsf4 (117958051): cleavage and polyadenylation specificity factor subunit 4 [K14404]
  fip1l1a (117950159): pre-mRNA 3'-end-processing factor FIP1 [K14405]
  fip1l1b (117951511): pre-mRNA 3'-end-processing factor FIP1 [K14405]
  cstf1 (117943180): cleavage stimulation factor subunit 1 [K14406]
  cstf2 (117951437): cleavage stimulation factor subunit 2 [K14407]
  cstf3 (117946762): cleavage stimulation factor subunit 3 [K14408]
  smg7 (117953902): protein SMG7 [K14409]
  117943992: RNA-binding protein Musashi [K14411]
  msi1b (117944514): RNA-binding protein Musashi [K14411]
  dazap1 (117950306): RNA-binding protein Musashi [K14411]
  msi2b (117955275): RNA-binding protein Musashi [K14411]
  hbs1l (117961437): elongation factor 1 alpha-like protein [K14416]
  wdr82 (117942994): COMPASS component SWD2 [K14962]
  ssu72 (117943279): RNA polymerase II subunit A C-terminal domain phosphatase SSU72 [K15544; EC 3.1.3.16]
  ddx19 (117943864): ATP-dependent RNA helicase DDX19B [K18655; EC 5.6.2.7]
  zgc:193690 (117947677): ATP-dependent RNA helicase DDX19A [K18655; EC 5.6.2.7]
  gle1 (117945408): nucleoporin GLE1 [K18723]
  tardbp (117942984): TAR DNA-binding protein 43 [K23600]
  tardbpl (117947812): TAR DNA-binding protein 43 [K23600]
